Predicted complex IGFBP1-PLXDC2-ZNF664
Organism: Homo sapiens
Complex Portal accession: CPX-16899

Components:
- IGFBP1 (Insulin-like growth factor-binding protein 1, UniProt P08833)
- PLXDC2 (Plexin domain-containing protein 2, UniProt Q6UX71)
- ZNF664 (Zinc finger protein 664, UniProt Q8N3J9)

hu.MAP: huMAP3_09290.1
Evidence: machine learning method evidence used in automatic assertion (ECO:0008004)